# Cytoskeleton organisation > actin and tubulin folding > CCT chaperonin folding complex > subunit beta (CCT2)

Organism: Beta vulgaris
Source: MapMan bin assignment (PLAZA 5.0)

Genes assigned to this bin (1):
- EL10Ac3g06108

Identifier: 20.3.1.2
Parent bin: Cytoskeleton organisation > actin and tubulin folding > CCT chaperonin folding complex
